Riboflavin biosynthesis in Leucobacter aridicollis

Class: Cofactor biosynthesis. Proteins placed by automatic annotation (unreviewed entries).

Sub-pathway: 2-hydroxy-3-oxobutyl phosphate from D-ribulose 5-phosphate
Step 1 of 1: 3,4-dihydroxy-2-butanone-4-phosphate synthase (EC 4.1.99.12). Genes: BJ960_000723 (A0A852RAJ7)
  D-ribulose 5-phosphate = (2S)-2-hydroxy-3-oxobutyl phosphate + formate + H(+) [RHEA:18457]
Step 1 of 1: 3,4-dihydroxy-2-butanone-4-phosphate synthase (EC 4.1.99.12); GTP cyclohydrolase II (EC 3.5.4.25). Genes: ribA (BJ960_002729, A0A852REY1)
  D-ribulose 5-phosphate = (2S)-2-hydroxy-3-oxobutyl phosphate + formate + H(+) [RHEA:18457]
  GTP + 4 H2O = 2,5-diamino-6-hydroxy-4-(5-phosphoribosylamino)-pyrimidine + formate + 2 phosphate + 3 H(+) [RHEA:23704]

Sub-pathway: riboflavin from 2-hydroxy-3-oxobutyl phosphate and 5-amino-6-(D-ribitylamino)uracil
Step 1 of 2: 6,7-dimethyl-8-ribityllumazine synthase (EC 2.5.1.78). Genes: ribH (BJ960_002730, A0A852R560)
  (2S)-2-hydroxy-3-oxobutyl phosphate + 5-amino-6-(D-ribitylamino)uracil = 6,7-dimethyl-8-(1-D-ribityl)lumazine + phosphate + 2 H2O + H(+) [RHEA:26152]
